Organism: Mus musculus (translated from human by orthology)

Regulation collected from pathway and interaction resources:
- Pigs (GPI-anchor transamidase component PIGS) activates [this gene product] [HINT, SIGNOR; PMID 11483512, 12802054, 26496610]
- Binding partners, no direction known: Eif3e [HPRD, SPIKE; PMID 16169070]; Grik5 [HPRD, SPIKE; PMID 16169070]; Pigk [BioGRID, HINT, HPRD, IntAct, SPIKE; PMID 10793132, 11483512, 33961781, 35165458, 35551457, 37684232, 12052837, 16189514]; Pigt [BioGRID, HINT, HPRD, IntAct; PMID 11483512, 33961781, 35165458, 35551457, 37684232]; Pigu [HINT, HPRD; PMID 35165458, 35551457, 37684232, 14660601]; Pin1 [HPRD, SPIKE; PMID 16169070, 16713569]; Pin1rt1 [HPRD, SPIKE; PMID 16169070, 16713569]; Prr13 [HPRD, SPIKE; PMID 16169070]

Target: Gpaa1
Identifier: Q9WTK3
Protein name: GPI-anchor transamidase component GPAA1